MapMan bin: Cellular respiration > oxidative phosphorylation > NADH dehydrogenase complex > non-core modules > alpha subcomplex > component NDUFA11/B14.7
Species: Arabidopsis thaliana
Database: MapMan bin assignment (MapMan store resource 532)
Identifier: 2.4.1.4.1.9
Parent bin: Cellular respiration > oxidative phosphorylation > NADH dehydrogenase complex > non-core modules > alpha subcomplex

Genes assigned to this bin (1):
- OEP16-3 (Mitochondrial import inner membrane translocase subunit Tim17/Tim22/Tim23 family protein)
